Shigellosis - Kluyvera intermedia
KEGG pathway kie05131
Organism: Kluyvera intermedia (Prokaryotes > Bacteria > Enterobacteria > Kluyvera)
Projected from a reference pathway through KEGG orthologs, so not all of it need apply to this organism.
Class: Human Diseases > Infectious disease: bacterial

[Genes]
- fliC (NCTC12125_00742): Flagellin [K02406]
- NCTC12125_02895: major fimbrial protein StkA [K07345]
- elfA (NCTC12125_03023): ELF [K07345]
- fim (NCTC12125_04622): Fimbrial subunit type 1 precursor [K07345]
